Teichoic acid biosynthesis - Paracoccus mutanolyticus
KEGG pathway pmut00552
Organism: Paracoccus mutanolyticus (Prokaryotes > Bacteria > Alphaproteobacteria > Paracoccus)
Projected from a reference pathway through KEGG orthologs, so not all of it need apply to this organism.
Only part of this genome's gene assignments is listed here.
Class: Metabolism > Glycan biosynthesis and metabolism

Reactions
di-trans,poly-cis-Undecaprenyl diphosphate => di-trans,poly-cis-Undecaprenyl phosphate. di-trans,poly-cis-Undecaprenyl diphosphate + H2O <=> di-trans,poly-cis-Undecaprenyl phosphate + Orthophosphate (R05627, EC 3.6.1.27). Catalysed by undecaprenyl-diphosphatase: DPM13_04620.
